A KEGG organism pathway
Organism: Edwardsiella anguillarum (Prokaryotes > Bacteria > Enterobacteria > Edwardsiella)
Derived from the reference map by orthology, which does not show that the pathway is active here.

[Reaction sequence 1]
1. L-Valine <=> 3-Methyl-2-oxobutanoic acid. L-Valine + 2-Oxoglutarate <=> 3-Methyl-2-oxobutanoic acid + L-Glutamate (R01214, EC 2.6.1.42). Catalysed by branched-chain amino acid aminotransferase: ilvE (ETEE_1850).
2. 3-Methyl-2-oxobutanoic acid => 2-Dehydropantoate. 5,10-Methylenetetrahydrofolate + 3-Methyl-2-oxobutanoic acid + H2O <=> Tetrahydrofolate + 2-Dehydropantoate (R01226, EC 2.1.2.11). Catalysed by 3-methyl-2-oxobutanoate hydroxymethyltransferase: panB (ETEE_2453).
3. 2-Dehydropantoate <=> (R)-Pantoate. (R)-Pantoate + NADP+ <=> 2-Dehydropantoate + NADPH + H+ (R02472, EC 1.1.1.169). Catalysed by 2-dehydropantoate 2-reductase: panE (ETEE_2927).
4. New starting compound: L-Aspartate => beta-Alanine. L-Aspartate <=> beta-Alanine + CO2 (R00489, EC 4.1.1.11). Catalysed by aspartate 1-decarboxylase: panD (ETEE_2451).
5. (R)-Pantoate + beta-Alanine => Pantothenate. ATP + (R)-Pantoate + beta-Alanine <=> AMP + Diphosphate + Pantothenate (R02473, EC 6.3.2.1). Catalysed by pantoate--beta-alanine ligase: panC (ETEE_2452).

[Reaction sequence 2]
1. Pantothenate => D-4'-Phosphopantothenate. ATP + Pantothenate <=> ADP + D-4'-Phosphopantothenate (R03018, EC 2.7.1.33). Catalysed by type I pantothenate kinase: coaA (ETEE_1926).
2. D-4'-Phosphopantothenate => (R)-4'-Phosphopantothenoyl-L-cysteine. CTP + D-4'-Phosphopantothenate + L-Cysteine <=> CMP + Diphosphate + (R)-4'-Phosphopantothenoyl-L-cysteine (R04231, EC 6.3.2.5). Catalysed by phosphopantothenoylcysteine decarboxylase / phosphopantothenate---cysteine ligase: coaBC (ETEE_1824).
3. (R)-4'-Phosphopantothenoyl-L-cysteine => Pantetheine 4'-phosphate. (R)-4'-Phosphopantothenoyl-L-cysteine <=> Pantetheine 4'-phosphate + CO2 (R03269, EC 4.1.1.36). Catalysed by phosphopantothenoylcysteine decarboxylase / phosphopantothenate---cysteine ligase: coaBC.
4. Pantetheine 4'-phosphate <=> Dephospho-CoA. ATP + Pantetheine 4'-phosphate <=> Diphosphate + Dephospho-CoA (R03035, EC 2.7.7.3). Catalysed by pantetheine-phosphate adenylyltransferase: coaD (ETEE_1830).
5. Dephospho-CoA => CoA. ATP + Dephospho-CoA <=> ADP + CoA (R00130, EC 2.7.1.24). Catalysed by dephospho-CoA kinase: coaE (ETEE_2417).

[Further reactions]
  Pantetheine 4'-phosphate <=> Dephospho-CoA. Dephospho-CoA + H2O <=> Pantetheine 4'-phosphate + AMP (R03036, EC 3.6.1.9). Catalysed by nucleoside triphosphate diphosphatase: mazG (ETEE_0817).
  CoA + Apo-[acyl-carrier protein] => Acyl-carrier protein + Adenosine 3',5'-bisphosphate. CoA + Apo-[acyl-carrier protein] <=> Adenosine 3',5'-bisphosphate + Acyl-carrier protein (R01625, EC 2.7.8.7). Catalysed by holo-[acyl-carrier protein] synthase: acpS (ETEE_0823).
  Acyl-carrier protein => Pantetheine 4'-phosphate + Apo-[acyl-carrier protein]. Acyl-carrier protein + H2O <=> Pantetheine 4'-phosphate + Apo-[acyl-carrier protein] (R01623, EC 3.1.4.14). Catalysed by acyl carrier protein phosphodiesterase: acpH (ETEE_2895).
  Pyruvate => (S)-2-Acetolactate. (S)-2-Acetolactate + CO2 <=> 2 Pyruvate (R00226, EC 2.2.1.6). Catalysed by acetolactate synthase I/II/III large subunit: ilvB (ETEE_1848), ilvB (ETEE_2390); acetolactate synthase I/III small subunit: ilvH (ETEE_2391); acetolactate synthase II small subunit: ilvM (ETEE_1849).
  (S)-2-Acetolactate => (R)-2,3-Dihydroxy-3-methylbutanoate. (R)-2,3-Dihydroxy-3-methylbutanoate + NADP+ <=> (S)-2-Acetolactate + NADPH + H+ (R04439, EC 1.1.1.86). Catalysed by ketol-acid reductoisomerase: ilvC (ETEE_1854).
  (R)-2,3-Dihydroxy-3-methylbutanoate => 3-Methyl-2-oxobutanoic acid. (R)-2,3-Dihydroxy-3-methylbutanoate <=> 3-Methyl-2-oxobutanoic acid + H2O (R04441, EC 4.2.1.9). Catalysed by dihydroxy-acid dehydratase: ilvD (ETEE_1851).
  5,6-Dihydrouracil => 3-Ureidopropionate. 5,6-Dihydrouracil + H2O <=> 3-Ureidopropionate (R02269, EC 3.5.2.2). Catalysed by dihydropyrimidinase: ygeZ (ETEE_1403).
  Pantetheine => Pantetheine 4'-phosphate. ATP + Pantetheine <=> ADP + Pantetheine 4'-phosphate (R02971, EC 2.7.1.33). Catalysed by type I pantothenate kinase: coaA.
  N-((R)-Pantothenoyl)-L-cysteine => (R)-4'-Phosphopantothenoyl-L-cysteine. ATP + N-((R)-Pantothenoyl)-L-cysteine <=> ADP + (R)-4'-Phosphopantothenoyl-L-cysteine (R04391, EC 2.7.1.33). Catalysed by type I pantothenate kinase: coaA.

Name of this pathway: Pantothenate and CoA biosynthesis - Edwardsiella anguillarum
KEGG pathway ete00770
Class: Metabolism > Metabolism of cofactors and vitamins

[Modules complete in this genome]
  Valine/isoleucine biosynthesis, pyruvate => valine / 2-oxobutanoate => isoleucine (M00019)
  Pantothenate biosynthesis, valine/L-aspartate => pantothenate (M00119)
  Coenzyme A biosynthesis, pantothenate => CoA (M00120)
